DNA replication in Erwinia psidii

Class: Genetic information processing. Proteins placed by automatic annotation (unreviewed entries).

Member: ribonucleoside-diphosphate reductase (EC 1.17.4.1). Genes: EB241_00960 (A0A3N6S2U2), nrdF (EB241_15060, A0A3N6SIX6), nrdE (EB241_15055, A0A3N6UXI5)
  a 2'-deoxyribonucleoside 5'-diphosphate + [thioredoxin]-disulfide + H2O = a ribonucleoside 5'-diphosphate + [thioredoxin]-dithiol [RHEA:23252]
Other members. Genes: EB241_00965 (A0A3N6V469)
